Organism: Streptomyces vietnamensis. Proteins placed by automatic annotation (unreviewed entries).

Sub-pathway: (S)-allantoin from urate
Step 1 of 3: factor independent urate hydroxylase (EC 1.7.3.3). Genes: SVTN_13450 (A0A0B5HT96), SVTN_30295 (A0A0B5I5Z9)
  urate + O2 + H2O = 5-hydroxyisourate + H2O2 [RHEA:21368]

Pathway: urate degradation (purine metabolism) in Streptomyces vietnamensis.
